A KEGG organism pathway
Organism: Podospora pseudoanserina (Eukaryotes > Fungi > Ascomycetes > Sordariomycetes)
Derived from the reference map by orthology, which does not show that the pathway is active here.

Reaction sequence 1
Step 1: Pyruvate + Thiamin diphosphate => 2-(alpha-Hydroxyethyl)thiamine diphosphate. Pyruvate + Thiamin diphosphate <=> 2-(alpha-Hydroxyethyl)thiamine diphosphate + CO2 (R00014, EC 1.2.4.1). Catalysed by pyruvate dehydrogenase E1 component subunit alpha: PDA1 (QC764_710050); pyruvate dehydrogenase E1 component subunit beta: PDB1 (QC764_115800).
Step 2: 2-(alpha-Hydroxyethyl)thiamine diphosphate + Enzyme N6-(lipoyl)lysine <=> [Dihydrolipoyllysine-residue acetyltransferase] S-acetyldihydrolipoyllysine + Thiamin diphosphate (R03270, EC 1.2.4.1). Catalysed by pyruvate dehydrogenase E1 component subunit alpha: PDA1; pyruvate dehydrogenase E1 component subunit beta: PDB1.
Step 3: [Dihydrolipoyllysine-residue acetyltransferase] S-acetyldihydrolipoyllysine <=> Acetyl-CoA + Enzyme N6-(dihydrolipoyl)lysine. Acetyl-CoA + Enzyme N6-(dihydrolipoyl)lysine <=> CoA + [Dihydrolipoyllysine-residue acetyltransferase] S-acetyldihydrolipoyllysine (R02569, EC 2.3.1.12). Catalysed by pyruvate dehydrogenase E2 component (dihydrolipoyllysine-residue acetyltransferase): LAT1 (QC764_302310).
- Alternative to steps 1-3: Pyruvate => Acetyl-CoA. Pyruvate + CoA + NAD+ <=> Acetyl-CoA + CO2 + NADH + H+ (R00209, EC 1.2.1.104). Catalysed by pyruvate dehydrogenase E1 component subunit alpha: PDA1; pyruvate dehydrogenase E1 component subunit beta: PDB1; dihydrolipoyl dehydrogenase: LPD1 (QC764_505810); pyruvate dehydrogenase E2 component (dihydrolipoyllysine-residue acetyltransferase): LAT1.
Step 4: Enzyme N6-(dihydrolipoyl)lysine <=> Enzyme N6-(lipoyl)lysine. Enzyme N6-(dihydrolipoyl)lysine + NAD+ <=> Enzyme N6-(lipoyl)lysine + NADH + H+ (R07618, EC 1.8.1.4). Catalysed by dihydrolipoyl dehydrogenase: LPD1.

Further reactions
- (S)-Malate <=> Pyruvate + CO2. (S)-Malate + NADP+ <=> Pyruvate + CO2 + NADPH + H+ (R00216, EC 1.1.1.40). Catalysed by malate dehydrogenase (oxaloacetate-decarboxylating)(NADP+): QC764_211120.
- Acetyl phosphate <=> Acetate. ATP + Acetate <=> ADP + Acetyl phosphate (R00315, EC 2.7.2.1). Catalysed by acetate kinase: QC764_113790.
- Oxaloacetate <=> (S)-Malate. (S)-Malate + NAD+ <=> Oxaloacetate + NADH + H+ (R00342, EC 1.1.1.37). Catalysed by malate dehydrogenase: QC764_710620, MDH1 (QC764_302600).
- Pyruvate <=> Phosphoenolpyruvate. ATP + Pyruvate + H2O <=> AMP + Phosphoenolpyruvate + Orthophosphate (R00199, EC 2.7.9.2). Catalysed by pyruvate, water dikinase: QC764_0062570.
- Phosphoenolpyruvate => Pyruvate. ATP + Pyruvate <=> ADP + Phosphoenolpyruvate (R00200, EC 2.7.1.40). Catalysed by pyruvate kinase: PYK1 (QC764_503960).
- Acetyl phosphate => Acetate. Acetyl phosphate + H2O <=> Acetate + Orthophosphate (R00317, EC 3.6.1.7). Catalysed by acylphosphatase: QC764_113510.
- Acetyl-CoA => Acetate. Acetyl-CoA + H2O <=> CoA + Acetate (R00227, EC 3.1.2.1). Catalysed by acetyl-CoA hydrolase: ACH1 (QC764_310910).
- Acetate <=> Acetyl adenylate. ATP + Acetate <=> Diphosphate + Acetyl adenylate (R00316, EC 6.2.1.1). Catalysed by acetyl-CoA synthetase: ACS2 (QC764_307380).
- Acetyl adenylate <=> Acetyl-CoA. Acetyl adenylate + CoA <=> AMP + Acetyl-CoA (R00236, EC 6.2.1.1). Catalysed by acetyl-CoA synthetase: ACS2.
- Acetyl-CoA => Acetoacetyl-CoA. 2 Acetyl-CoA <=> CoA + Acetoacetyl-CoA (R00238, EC 2.3.1.9). Catalysed by acetyl-CoA C-acetyltransferase: ERG10 (QC764_108990), QC764_601590.
- Acetyl-CoA => (R)-2-Hydroxybutane-1,2,4-tricarboxylate. Acetyl-CoA + H2O + 2-Oxoglutarate <=> (R)-2-Hydroxybutane-1,2,4-tricarboxylate + CoA (R00271, EC 2.3.3.14). Catalysed by homocitrate synthase: LYS21 (QC764_404040).
- Acetyl-CoA => (S)-Malate. (S)-Malate + CoA <=> Acetyl-CoA + H2O + Glyoxylate (R00472, EC 2.3.3.9). Catalysed by malate synthase: ACU9 (QC764_119310).
- (S)-Malate <=> Pyruvate. (S)-Malate + NAD+ <=> Pyruvate + CO2 + NADH + H+ (R00214, EC 1.1.1.38). Catalysed by malate dehydrogenase (oxaloacetate-decarboxylating): MAE1 (QC764_100615).
- Pyruvate => Oxaloacetate. ATP + Pyruvate + HCO3- <=> ADP + Orthophosphate + Oxaloacetate (R00344, EC 6.4.1.1). Catalysed by pyruvate carboxylase: PYC1 (QC764_108330).
- Acetyl-CoA => Malonyl-CoA. ATP + Acetyl-CoA + HCO3- <=> ADP + Orthophosphate + Malonyl-CoA (R00742, EC 6.4.1.2). Catalysed by acetyl-CoA carboxylase / biotin carboxylase 1: ACC1 (QC764_703800).
- Acetyl-CoA => alpha-Isopropylmalate. alpha-Isopropylmalate + CoA <=> Acetyl-CoA + 3-Methyl-2-oxobutanoic acid + H2O (R01213, EC 2.3.3.13). Catalysed by 2-isopropylmalate synthase: QC764_0019400, LEU4 (QC764_119640).
- (R)-Lactate => Pyruvate. (R)-Lactate + 2 Ferricytochrome c <=> Pyruvate + 2 Ferrocytochrome c + 2 H+ (R00197, EC 1.1.2.4). Catalysed by D-lactate dehydrogenase (cytochrome): DLD1_1 (QC764_101800), DLD1_2 (QC764_119910), QC764_502940.
- Pyruvate => (R)-Lactate. Pyruvate + (R)-2-Hydroxyglutarate <=> (R)-Lactate + 2-Oxoglutarate (R11593, EC 1.1.99.40). Catalysed by (R)-2-hydroxyglutarate---pyruvate transhydrogenase: DLD2 (QC764_709950).
- Oxaloacetate <=> Phosphoenolpyruvate. ATP + Oxaloacetate <=> ADP + Phosphoenolpyruvate + CO2 (R00341, EC 4.1.1.49). Catalysed by phosphoenolpyruvate carboxykinase (ATP): PCK1 (QC764_403160).
- Phosphoenolpyruvate => Pyruvate. Nucleoside triphosphate + Pyruvate <=> NDP + Phosphoenolpyruvate (R02320, EC 2.7.1.40). Catalysed by pyruvate kinase: PYK1.
- (S)-Malate <=> Fumarate. (S)-Malate <=> Fumarate + H2O (R01082, EC 4.2.1.2). Catalysed by fumarate hydratase, class II: FUM1 (QC764_119320).
- (S)-Lactate => Pyruvate. (S)-Lactate + 2 Ferricytochrome c <=> Pyruvate + 2 Ferrocytochrome c + 2 H+ (R00196, EC 1.1.2.3). Catalysed by L-lactate dehydrogenase (cytochrome): QC764_203390, QC764_605800.
- (S)-Lactate => Acetate. (S)-Lactate + Oxygen <=> Acetate + CO2 + H2O (R00319, EC 1.13.12.4). Catalysed by lactate 2-monooxygenase: QC764_112590.
- (S)-Lactate <=> Pyruvate. (S)-Lactate + NAD+ <=> Pyruvate + NADH + H+ (R00703, EC 1.1.1.27). Catalysed by L-lactate dehydrogenase: QC764_0062560, QC764_105390.
- Ethanol <=> Acetaldehyde. Ethanol + NADP+ <=> Acetaldehyde + NADPH + H+ (R00746, EC 1.1.1.2). Catalysed by alcohol dehydrogenase (NADP+): QC764_704560, QC764_311270, QC764_409480.
- Acetaldehyde <=> Acetate. Acetaldehyde + NAD+ + H2O <=> Acetate + NADH + H+ (R00710, EC 1.2.1.3). Catalysed by aldehyde dehydrogenase (NAD+): ALD2 (QC764_0112860), QC764_404550, ALD5 (QC764_604990).
- Ethanol <=> Acetaldehyde. Ethanol + NAD+ <=> Acetaldehyde + NADH + H+ (R00754, EC 1.1.1.1). Catalysed by S-(hydroxymethyl)glutathione dehydrogenase / alcohol dehydrogenase: FDH1_1 (QC764_202190); alcohol dehydrogenase, propanol-preferring: ADH1_1 (QC764_122350), ADH1_2 (QC764_307460).
- (R)-S-Lactoylglutathione => (R)-Lactate. (R)-S-Lactoylglutathione + H2O <=> Glutathione + (R)-Lactate (R01736, EC 3.1.2.6). Catalysed by hydroxyacylglutathione hydrolase: GLO2_1 (QC764_0034050).
- (R)-S-Lactoylglutathione <=> Methylglyoxal. (R)-S-Lactoylglutathione <=> Glutathione + Methylglyoxal (R02530, EC 4.4.1.5). Catalysed by lactoylglutathione lyase: GLO1 (QC764_409440).

This pathway is Pyruvate metabolism - Podospora pseudoanserina.
KEGG pathway ppsa00620
Class: Metabolism > Carbohydrate metabolism

Modules complete in this genome
- Pyruvate oxidation, pyruvate => acetyl-CoA (M00307)
